A KEGG organism pathway
Organism: Azospirillum brasilense Az39 (Prokaryotes > Bacteria > Alphaproteobacteria > Azospirillum)
Derived from the reference map by orthology, which does not show that the pathway is active here.

Reactions
* Palmitoyl-CoA => Hexadecanoic acid. Palmitoyl-CoA + H2O <=> CoA + Hexadecanoic acid (R01274, EC 3.1.2.2, 3.1.2.-). Catalysed by acyl-CoA thioesterase I: ABAZ39_13600, ABAZ39_21225, ABAZ39_23970; acyl-CoA thioesterase: ABAZ39_17575.

Compounds on the reference map, across all species
Palmitoyl-CoA; Arachidonate; Hexadecanoic acid; Stearoyl-CoA; Oleoyl-CoA; (9Z)-Octadecenoic acid; Oleoyl-[acyl-carrier protein]; Octadecanoic acid; Linoleate; Eicosanoyl-CoA; Linoleoyl-CoA; Arachidonyl-CoA; gamma-Linolenoyl-CoA; Dihomo-gamma-linolenate; 8,11,14-Eicosatrienoyl-CoA; Octadecanoyl-[acyl-carrier protein]; Hexadecanoyl-[acp]; Icosanoic acid; (6Z,9Z,12Z)-Octadecatrienoic acid; (9Z,12Z,15Z)-Octadecatrienoic acid; (5Z,8Z,11Z,14Z,17Z)-Icosapentaenoic acid; (4Z,7Z,10Z,13Z,16Z,19Z)-Docosahexaenoic acid; Docosanoic acid; Erucic acid; Tetracosanoic acid; (15Z)-Tetracosenoic acid; Linoleoyl-[acyl-carrier protein]; alpha-Linolenoyl-ACP; (9Z,12Z,15Z)-Octadecatrienoyl-CoA; (6Z,9Z,12Z,15Z)-Octadecatetraenoyl-CoA; (8Z,11Z,14Z,17Z)-Icosatetraenoyl-CoA; (5Z,8Z,11Z,14Z,17Z)-Icosapentaenoyl-CoA; (7Z,10Z,13Z,16Z,19Z)-Docosapentaenoyl-CoA; (9Z,12Z,15Z,18Z,21Z)-Tetracosapentaenoyl-CoA; (6Z,9Z,12Z,15Z,18Z,21Z)-Tetracosahexaenoyl-CoA; (4Z,7Z,10Z,13Z,16Z,19Z)-Docosahexaenoyl-CoA; (7Z,10Z,13Z,16Z)-Docosatetraenoyl-CoA; (9Z,12Z,15Z,18Z)-Tetracosatetraenoyl-CoA; (6Z,9Z,12Z,15Z,18Z)-Tetracosapentaenoyl-CoA; (4Z,7Z,10Z,13Z,16Z)-Docosapentaenoyl-CoA; (11Z,14Z,17Z)-Icosatrienoyl-CoA; (11Z,14Z)-Icosadienoyl-CoA; (7Z,10Z,13Z,16Z,19Z)-Docosapentaenoic acid; Icosatrienoic acid; Icosadienoic acid; Icosenoic acid; Adrenic acid; Docosanoyl-CoA; Tetracosanoyl-CoA; Icosenoyl-CoA; Docosenoyl-CoA; Tetracosenoyl-CoA; (13Z,16Z)-Docosadienoic acid; (13Z,16Z)-Docosadienoyl-CoA; Ximenoyl-CoA; Palmitoleoyl-CoA; Cerotoyl-CoA; Montanoyl-CoA; (6Z,9Z)-Octadecadienoyl-CoA; (8Z,11Z)-Icosadienoyl-CoA; (5Z,8Z,11Z)-Icosatrienoyl-CoA; (7Z,10Z,13Z)-Docosatrienoyl-CoA; Sapienoyl-CoA; cis-Vaccenoyl-CoA; Paullinoyl-CoA; (11Z,14Z,17Z,20Z,23Z)-Hexacosapentaenoyl-CoA; (13Z,16Z,19Z,22Z,25Z)-Octacosapentaenoyl-CoA; (8Z,11Z,14Z,17Z,20Z,23Z)-Hexacosahexaenoyl-CoA; (10Z,13Z,16Z,19Z,22Z,25Z)-Octacosahexaenoyl-CoA; (11Z,14Z,17Z,20Z)-Hexacosatetraenoyl-CoA; (13Z,16Z,19Z,22Z)-Octacosatetraenoyl-CoA; (8Z,11Z,14Z,17Z,20Z)-Hexacosapentaenoyl-CoA; (10Z,13Z,16Z,19Z,22Z)-Octacosapentaenoyl-CoA; (6Z,9Z)-Hexadecadienoyl-CoA

The pathway described above: Biosynthesis of unsaturated fatty acids - Azospirillum brasilense Az39
KEGG pathway abq01040
Class: Metabolism > Lipid metabolism
